L-cysteine biosynthesis in Penicillium digitatum PHI26

Class: Amino-acid biosynthesis. Proteins placed by automatic annotation (unreviewed entries).

Sub-pathway: L-cysteine from L-homocysteine and L-serine
Step 1 of 2: cystathionine beta-synthase (EC 4.2.1.22). Genes: PDIG_55470 (K9FNB2)
  L-homocysteine + L-serine = L,L-cystathionine + H2O [RHEA:10112]
